# Oxidative phosphorylation - Pseudomonas fortuita
KEGG pathway pfou00190
Organism: Pseudomonas fortuita (Prokaryotes > Bacteria > other Gammaproteobacteria > Pseudomonas)
The steps and any description are KEGG's general ones. This genome's genes are matched to them by orthology.
Class: Metabolism > Energy metabolism

[Reactions]
- Succinate + Quinone => Fumarate + Hydroquinone. Quinone + Succinate <=> Hydroquinone + Fumarate (R02164, EC 1.3.5.1). Catalysed by succinate dehydrogenase flavoprotein subunit: sdhA (OZ911_19990); succinate dehydrogenase iron-sulfur subunit: OZ911_19985; succinate dehydrogenase cytochrome b subunit: sdhC (OZ911_20000); succinate dehydrogenase membrane anchor subunit: sdhD (OZ911_19995).
- Ubiquinone + NADH + H+ => Ubiquinol + NAD+. Ubiquinone + NADH + H+ + 4 H+ <=> Ubiquinol + NAD+ + 4 H+ (R11945, EC 7.1.1.2). Catalysed by NADH-quinone oxidoreductase subunit A: OZ911_19640; NADH-quinone oxidoreductase subunit B: OZ911_19645; NADH-quinone oxidoreductase subunit E: nuoE (OZ911_19655); NADH-quinone oxidoreductase subunit F: nuoF (OZ911_19660); NADH-quinone oxidoreductase subunit G: nuoG (OZ911_19665); NADH-quinone oxidoreductase subunit H: nuoH (OZ911_19670); NADH-quinone oxidoreductase subunit I: nuoI (OZ911_19675); NADH-quinone oxidoreductase subunit J: nuoJ (OZ911_19680); NADH-quinone oxidoreductase subunit K: nuoK (OZ911_19685); NADH-quinone oxidoreductase subunit L: nuoL (OZ911_19690); NADH-quinone oxidoreductase subunit M: nuoM (OZ911_19695); NADH-quinone oxidoreductase subunit N: nuoN (OZ911_19700); NADH-quinone oxidoreductase subunit C/D: nuoC (OZ911_19650).

[Other genes on the map]
- OZ911_03375: NAD(P)/FAD-dependent oxidoreductase [K03885; EC 1.6.5.9]
- OZ911_16765: NAD(P)/FAD-dependent oxidoreductase [K03885; EC 1.6.5.9]
- petA (OZ911_23790): (GenBank) ubiquinol-cytochrome c reductase iron-sulfur subunit [K00411; EC 7.1.1.8]
- OZ911_23785: cytochrome bc complex cytochrome b subunit [K00412]
- OZ911_23780: cytochrome c1 [K00413]
- cyoE (OZ911_00525): (GenBank) heme o synthase [K02257; EC 2.5.1.141]
- cyoE (OZ911_04180): (GenBank) heme o synthase [K02257; EC 2.5.1.141]
- cyoD (OZ911_04175): (GenBank) cytochrome o ubiquinol oxidase subunit IV [K02300]
- cyoD (OZ911_12295): (GenBank) cytochrome o ubiquinol oxidase subunit IV [K02300]
- OZ911_00500: cytochrome c oxidase subunit 3 [K02276; EC 7.1.1.9]
- ctaD (OZ911_00490): (GenBank) cytochrome c oxidase subunit I [K02274; EC 7.1.1.9]
- coxB (OZ911_00485): (GenBank) cytochrome c oxidase subunit II [K02275; EC 7.1.1.9]
- OZ911_00495: cytochrome c oxidase assembly protein [K02258]
- OZ911_00520: COX15/CtaA family protein [K02259; EC 1.17.99.9]
- ccoN (OZ911_20260): (GenBank) cytochrome-c oxidase, cbb3-type subunit I [K00404; EC 7.1.1.9]
- ccoN (OZ911_20280): (GenBank) cytochrome-c oxidase, cbb3-type subunit I [K00404; EC 7.1.1.9]
- ccoO (OZ911_20265): (GenBank) cytochrome-c oxidase, cbb3-type subunit II [K00405]
- ccoO (OZ911_20285): (GenBank) cytochrome-c oxidase, cbb3-type subunit II [K00405]
- OZ911_20270: cbb3-type cytochrome c oxidase subunit 3 [K00407]
- OZ911_20290: CcoQ/FixQ family Cbb3-type cytochrome c oxidase assembly chaperone [K00407]
- ccoP (OZ911_20275): (GenBank) cytochrome-c oxidase, cbb3-type subunit III [K00406]
- ccoP (OZ911_20295): (GenBank) cytochrome-c oxidase, cbb3-type subunit III [K00406]
- cyoC (OZ911_04170): (GenBank) cytochrome o ubiquinol oxidase subunit III [K02299]
- cyoC (OZ911_12300): (GenBank) cytochrome o ubiquinol oxidase subunit III [K02299]
- cyoB (OZ911_04165): (GenBank) cytochrome o ubiquinol oxidase subunit I [K02298; EC 7.1.1.3]
- cyoB (OZ911_12305): (GenBank) cytochrome o ubiquinol oxidase subunit I [K02298; EC 7.1.1.3]
- cyoA (OZ911_04160): (GenBank) ubiquinol oxidase subunit II [K02297; EC 7.1.1.3]
- cyoA (OZ911_12310): (GenBank) ubiquinol oxidase subunit II [K02297; EC 7.1.1.3]
- OZ911_24415: cytochrome ubiquinol oxidase subunit I [K00425; EC 7.1.1.7]
- cydB (OZ911_24410): (GenBank) cytochrome d ubiquinol oxidase subunit II [K00426; EC 7.1.1.7]
- OZ911_12655: c-type cytochrome [K08738]
- atpA (OZ911_28790): (GenBank) F0F1 ATP synthase subunit alpha [K02111; EC 7.1.2.2, 7.2.2.1]
- atpD (OZ911_28780): (GenBank) F0F1 ATP synthase subunit beta [K02112; EC 7.1.2.2, 7.2.2.1]
- atpG (OZ911_28785): (GenBank) F0F1 ATP synthase subunit gamma [K02115]
- OZ911_28795: F0F1 ATP synthase subunit delta [K02113]
- OZ911_28775: F0F1 ATP synthase subunit epsilon [K02114]
- atpB (OZ911_28810): (GenBank) F0F1 ATP synthase subunit A [K02108]
- OZ911_28800: F0F1 ATP synthase subunit B [K02109]
- atpE (OZ911_28805): (GenBank) F0F1 ATP synthase subunit C [K02110]
- ppa (OZ911_02915): (GenBank) inorganic diphosphatase [K01507; EC 3.6.1.1]
- ppk1 (OZ911_27885): (GenBank) polyphosphate kinase 1 [K00937; EC 2.7.4.1]
- ppk2 (OZ911_01530): (GenBank) polyphosphate kinase 2 [K22468; EC 2.7.4.34]
- ppk2 (OZ911_03730): (GenBank) polyphosphate kinase 2 [K22468; EC 2.7.4.34]

[Modules complete in this genome]
- Cytochrome c oxidase, cbb3-type (M00156)
- NADH:quinone oxidoreductase, prokaryotes (M00144)
- Succinate dehydrogenase, prokaryotes (M00149)
- Cytochrome bc1 complex respiratory unit (M00151)
- Cytochrome c oxidase, prokaryotes (M00155)
- Cytochrome o ubiquinol oxidase (M00417)
- F-type ATPase, prokaryotes and chloroplasts (M00157)
